Exchange and demand reactions in Enterovibrio nigricans DSM 22720
Subsystem of EMBL GEMs Enterovibrio nigricans DSM 22720, a genome-scale metabolic model of Enterovibrio nigricans DSM 22720. It holds 232 reactions.

Boundary reactions, extracellular space, both ways: D-Glucose; H2O; 2',3'-Cyclic AMP; 2',3'-Cyclic CMP; 2',3'-Cyclic GMP; 2',3'-Cyclic UMP; 2,3-diaminopropionate; H+; Bicarbonate; 3,4-Dihydroxybenzoate; 3,4-Dihydroxyphenylacetaldehyde; L-Leucine; 3'-AMP; 3'-cmp; 3'-GMP; L-alanine-D-glutamate-meso-2,6-diaminoheptanedioate; 3'-UMP; 4-Hydroxybenzaldehyde; L-Alanine; Chloride; L-alanine-D-glutamate-meso-2,6-diaminoheptanedioate-D-alanine; 5-Dehydro-D-gluconate; L-Arabinose; 4-Aminobutanoate; Acetaldehyde; N-Acetyl-D-galactosamine 1-phosphate; N-Acetyl-D-glucosamine 1-phosphate; N-Acetyl-D-glucosamine; Acetate; Choline; Phosphate; O-Acetyl-L-serine; Adenosine; Inosine; Ammonium; Adenine; Agmatine; L-Malate; D-Alanyl-D-alanine; L-Asparagine; L-Cysteine; D-Alanine; L-Glutamine; Glycine; L-Serine; L-Threonine; L-Arginine; AMP; Cys-Gly; Maltose; N-Acetyl-D-glucosamine(anhydrous)N-Acetylmuramic acid; D Arabinose; Fe3+; L-Lysine; Ornithine; L-Aspartate; Arsenite; Arsenate; Potassium; L-Proline; Beta-Alanine; Methanol; Butyrate (n-C4:0); Benzaldehyde; Benzoate; Calcium; Choline sulfate; N,N'-diacetylchitobiose; Citrate; Magnesium; Mn2+; Co2+; Zinc; Succinate; Formate; Cold adapted KDO(2)-lipid (A); Oxalate; CMP; CO2; Cytosine; Cu2+; O2; L-Glutamate; Cytidine; Deoxyadenosine; Deoxyinosine; DAMP; Decanoate (n-C10:0); DCMP; Deoxycytidine; Dodecanoate (n-C12:0); 2-Dehydro-3-deoxy-D-gluconate; DGMP; Deoxyguanosine; Dihydroxyacetone; 2-3-dihydroxybenzoylserine trimer-Fe-III; DIMP; D-Lactate; Dimethyl sulfide; Dimethyl sulfoxide; Dopamine; DTMP; DUMP; Deoxyuridine; Phosphoethanolamine KDO(2)-lipid (A); Hexadecanoate (n-C16:0); Hexadecenoate (n-C16:1); Octadecanoate (n-C18:0); Octadecenoate (n-C18:1); Tetradecanoate (n-C14:0); Ethanolamine; Ethanol; H2; Formaldehyde; Fe2+; Ferrichrome; Ferrichrome minus Fe(III); Enterochelin; Formamide; D-Fructose; D-Fructuronate; Fumarate; D-Glucose 1-phosphate; Sn-Glycero-3-phosphocholine; Sn-Glycero-3-phosphoethanolamine; Glycerophosphoglycerol; Sn-Glycero-3-phospho-1-inositol; Glycerophosphoserine; Alpha-D-Galactose 1-phosphate; Galactitol; Reduced glutathione; D-Gluconate; D-Glucuronate 1-phosphate; D-Glucuronate; Glycerol 3-phosphate; Glycine betaine; Glycerol 2-phosphate; Glycolate; Glycerol; 4-Amino-4-deoxy-L-arabinose modified core oligosaccharide lipid A (G. metallireducens, variant 1); GMP; Guanosine; Hydrogen peroxide; Guanine; Hydrogen sulfide; L-Histidine; L-Homoserine; 4-Hydroxyphenylacetate; Hypoxanthine; Hexanoate (n-C6:0).
Boundary reactions, extracellular space, both ways: Taurine; L-Idonate; L-Isoleucine; IMP; Indole; Myo-Inositol; KDO(2)-lipid IV(A); Lactose; L-alanine-D-glutamate; L-alanine-L-glutamate; KDO(2)-lipid (A); L-Lactate; Maltoheptaose; D-Mannose; 2(alpha-D-Mannosyl)-D-glycerate; Mannotetraose; Melibiose; L-Methionine; Molybdate; Undecaprenyl diphosphate; Methanesulfonate; Nitrous oxide; Nicotinate; NMN; Nitrite; UMP; N Ribosylnicotinamide C11H15N2O5; Nitrate; Nitric oxide; Uridine; Octanoate (n-C8:0); Phenylacetaldehyde; (R)-Pantothenate; Propionate (n-C3:0); Phenylpropanoate; L-Prolinylglycine; Putrescine; Pyridoxine; Pyruvate; Quinate; UDPglucose; Sulfate; Urate; L-Tryptophan; L-Tyrosine; L-Valine; Raffinose; Spermidine; UDPgalactose; Urea; D-Ribose; D-Sorbitol; Sulfite; Sulfur; Sucrose; D-tartrate; Tetrathionate; Thiamin; Thymidine; Thymine; Trimethylamine; Trimethylamine N-oxide; Toluene; Trehalose; Thiosulfate; Tetradecenoate (n-C14:1); UDP-N-acetyl-D-glucosamine; Undecaprenyl phosphate; UDP-N-acetyl-D-galactosamine; UDP-D-glucuronate; Uracil; Xanthine; Xanthosine 5'-phosphate; Xanthosine.
Boundary reactions, cytosol, leaves the system: 2-Octaprenyl-6-hydroxyphenol; P-Cresol; 4-Hydroxy-benzyl alcohol; 5'-deoxyribose; Bis-molybdopterin guanine dinucleotide; Heme O; Lipoate (protein bound); Siroheme.